# Vesicle trafficking > post-Golgi trafficking > vesicle tethering > HOPS/CORVET tethering complexes > component VPS11

Organism: Oryza sativa ssp. indica
Source: MapMan bin assignment (PLAZA 5.0)

Genes assigned to this bin (1):
- OsR498G0408403100.01

Identifier: 22.3.4.9.1
Parent bin: Vesicle trafficking > post-Golgi trafficking > vesicle tethering > HOPS/CORVET tethering complexes
